Organism: Natrialba aegyptia DSM 13077. Proteins placed by automatic annotation (unreviewed entries).

Sub-pathway: L-homoserine from L-aspartate
Step 1 of 3: aspartate kinase (EC 2.7.2.4). Genes: C480_08828 (M0B828)
  L-aspartate + ATP = 4-phospho-L-aspartate + ADP [RHEA:23776]

Sub-pathway: O-acetyl-L-homoserine from L-homoserine
Step 1 of 1: homoserine O-acetyltransferase (EC 2.3.1.31). Genes: metXA (C480_08538, M0BAD9)
  L-homoserine + acetyl-CoA = O-acetyl-L-homoserine + CoA [RHEA:13701]

Not placed at a step:
Other members. Genes: metE (C480_12586, M0B0P2), C480_04109 (M0BCK4)

Pathway: L-methionine biosynthesis via de novo pathway (amino-acid biosynthesis) in Natrialba aegyptia DSM 13077.
